# Photosynthesis > photophosphorylation > cytochrome b6/f complex

Organism: Calamus simplicifolius
Source: MapMan bin assignment (PLAZA 5.0)

Photosynthesis > photophosphorylation > cytochrome b6/f complex > Rieske iron-sulfur component PetC (3):
CALSI_Maker00012145 CALSI_Maker00031120 CALSI_Maker00035724

Photosynthesis > photophosphorylation > cytochrome b6/f complex > component PetM/VII (1):
CALSI_Maker00011897

Photosynthesis > photophosphorylation > cytochrome b6/f complex > assembly (10):
CALSI_Maker00009583, CALSI_Maker00017968, CALSI_Maker00019769, CALSI_Maker00019806, CALSI_Maker00031045, CALSI_Maker00033805, CALSI_Maker00034958, CALSI_Maker00038260, CALSI_Maker00039482, CALSI_Maker00049107

Identifier: 1.1.2
Parent bin: Photosynthesis > photophosphorylation
Child terms with annotated genes: Photosynthesis > photophosphorylation > cytochrome b6/f complex > Rieske iron-sulfur component PetC (3); Photosynthesis > photophosphorylation > cytochrome b6/f complex > component PetM/VII (1); Photosynthesis > photophosphorylation > cytochrome b6/f complex > assembly (10)
